Pathway: Wnt signaling pathway - Dermacentor albipictus (winter tick)
KEGG pathway dalb04310
Organism: Dermacentor albipictus (winter tick) (Eukaryotes > Animals > other Arthropods > Chelicerates)
Projected from a reference pathway through KEGG orthologs, so not all of it need apply to this organism.
Class: Environmental Information Processing > Signal transduction

[Interactions and regulation (reference wiring, genes placed by orthology)]
por activates 135909563 [WNT4] group (135909563 [WNT4], 139060041 [WNT5], 135909597 [WNT6], 139060039 [WNT7], 135897814 [WNT8], 135909598 [WNT9], 135918561 [WNT1]).
135909563 [WNT4] group activates fz2 group (fz2, 135917265 [FZD4], 135901259 [FZD1_7], 135906250 [FZD9_10]) and arr.
arr binds fz2 group.
fz2 group acts indirectly on 135919496 [DVL].
135919496 [DVL] inhibits 135899551 [GSK3B]/135913769 [GSK3B].
135919496 [DVL] binds CkIIalpha/CkIIbeta.
135899551 [GSK3B]/135913769 [GSK3B] binds 135896157 [FRAT2].
135899551 [GSK3B]/135913769 [GSK3B] inhibits arm by phosphorylation.
135896157 [FRAT2] binds 135919496 [DVL].
arm activates pan.
pan induces expression of 139049508 [JUN]/139049531 [JUN] and 135907343 [CCND3]/135907344 [CCND3]/135911482 [CCND3].
Notum inhibits 135909563 [WNT4] group.
135901920 [SFRP5] inhibits 135909563 [WNT4] group and fz2 group.
Pka-C1 binds 135918615 [PSEN1] group (135918615 [PSEN1], 135918628 [PSEN1], 135918630 [PSEN1], 135919709 [PSEN1]).
Pka-C1 inhibits 135899551 [GSK3B]/135913769 [GSK3B].
Pka-C1 phosphorylates arm.
135918615 [PSEN1] group activates arm.
135908770 [CSNK1A] binds 139048856 [AXIN1] and arm.
139048856 [AXIN1] binds 135912918 [CSNK1E], 135919496 [DVL], 135899551 [GSK3B]/135913769 [GSK3B] and arm.
135913835 [MAP3K7] phosphorylates nmo.
nmo inhibits pan by phosphorylation.
Sirt1 inhibits arm.
pont binds pan and arm.
Med activates pan.
nej binds pan.
shf inhibits 135909563 [WNT4] group.
135906945 [BAMBI] activates arr and fz2 group by binding.
135906945 [BAMBI] activates 135919496 [DVL].
139054181 [APCDD1] inhibits 135909563 [WNT4] group and arr.
135911328 [TP53] acts indirectly on 135901968 [SIAH1] group (135901968 [SIAH1], 135901974 [SIAH1], 135902014 [SIAH1], 135916512 [SIAH1], 139048514 [SIAH1], 139048515 [SIAH1], 139049649 [SIAH1], 139049886 [SIAH1]).
135901968 [SIAH1] group binds 135910783 [CACYBP] and arm.
135910783 [CACYBP] binds SkpA/135907345 [SKP1].
SkpA/135907345 [SKP1] binds ebi.
ebi ubiquitinates arm.
slmb ubiquitinates arm.
slmb binds SkpA/135907345 [SKP1].
SkpA/135907345 [SKP1] binds Cul1.
Cul1 binds Roc1a.
135921010 [SOX17] inhibits pan.
CtBP inhibits pan.
135898526 [GRO]/135898527 [GRO] inhibits pan.
139049730 [CTNND2]/139053026 [CTNND2] inhibits pan.
135896486 [RHOA] group (135896486 [RHOA], 135896489 [RHOA], 135896510 [RHOA], 135896604 [RHOA], 139047173 [RHOA], 139047312 [RHOA], 139047432 [RHOA], 139056399 [RHOA], 139057186 [RHOA]) acts indirectly on bsk.
135896486 [RHOA] group dissociates from DAAM.
DAAM binds 135919496 [DVL].
135919496 [DVL] acts indirectly on Rac1/Mtl/135897490 [RAC1].
135919496 [DVL] binds Vang and 135916130 [PRICKLE].
135916130 [PRICKLE] binds Vang.
Rac1/Mtl/135897490 [RAC1] activates bsk.
fz2 group binds 135901737 [ROR1]/135908571 [ROR1] and dnt.
135910907 [INVS] binds 135919496 [DVL].
139060041 [WNT5] activates fz2 group.
fz2 group acts indirectly on norpA/135911545 [PLCB].
norpA/135911545 [PLCB] is linked to CaMKII, 135921350 [PPP3C]/135911891 [PPP3R] and Pkc53E via Calcium cation.

[Genes]
por (135905943): (RefSeq) protein-serine O-palmitoleoyltransferase porcupine [K00181; EC 2.3.1.250]
135918561: protein Wnt-1-like isoform X1 [K03209]
135909563: protein Wnt-4-like isoform X1 [K00408]
139060041: protein Wnt-5b-like [K00444]
135909597: protein Wnt-6-like isoform X2 [K00445]
139060039: protein Wnt-2-like isoform X1 [K00572]
135897814: protein Wnt-8b-like [K00714]
135909598: protein Wnt-9a-like isoform X1 [K01064]
Notum (135900483): (RefSeq) palmitoleoyl-protein carboxylesterase notum1 isoform X1 [K19882; EC 3.1.1.98]
shf (135902244): (RefSeq) protein shifted isoform X1 [K01691]
135901920: secreted frizzled-related protein 5-like [K02222]
rk (135902951): (RefSeq) leucine-rich repeat-containing G-protein coupled receptor 5 [K08399]
135901259: frizzled-2-like [K02432]
135917265: frizzled-4-like [K02354]
fz2 (135901579): (RefSeq) frizzled-5 [K02375]
135906250: frizzled-10-like [K02842]
arr (135916694): (RefSeq) low-density lipoprotein receptor-related protein 6 isoform X1 [K03068]
135906945: BMP and activin membrane-bound inhibitor homolog [K10162]
139054181: protein APCDD1-like [K25812]
135912918: casein kinase I-like isoform X1 [K08960; EC 2.7.11.1]
135919496: segment polarity protein dishevelled homolog DVL-3-like isoform X1 [K02353]
135896157: GSK-3-binding protein-like [K03096]
CkIIalpha (139049832): (RefSeq) casein kinase II subunit alpha isoform X1 [K03097; EC 2.7.11.1]
CkIIbeta (135917615): (RefSeq) casein kinase II subunit beta [K03115]
135899551: glycogen synthase kinase-3 beta-like isoform X2 [K03083; EC 2.7.11.26]
135913769: glycogen synthase kinase-3-like [K03083; EC 2.7.11.26]
arm (135901225): (RefSeq) armadillo segment polarity protein [K02105]
139048856: axin-1-like [K02157]
135908770: casein kinase I isoform X1 [K08957; EC 2.7.11.1]
pan (135918206): (RefSeq) transcription factor 7-like 2 isoform X1 [K04491]
135899573: colorectal mutant cancer protein-like [K26734]
Sirt1 (135901061): (RefSeq) NAD-dependent protein deacetylase sirtuin-1 isoform X1 [K11411; EC 2.3.1.286]
135921010: transcription factor Sox-7-like isoform X1 [K04495]
CtBP (135907905): (RefSeq) C-terminal-binding protein isoform X1 [K04496; EC 1.1.1.428]
135898526: transducin-like enhancer protein 4 isoform X1 [K04497]
135898527: transducin-like enhancer protein 4 isoform X1 [K04497]
139049730: splicing regulator ARVCF-like isoform X1 [K23491]
139053026: splicing regulator ARVCF-like isoform X1 [K23491]
nej (135917495): (RefSeq) CREB-binding protein isoform X2 [K04498; EC 2.3.1.48]
pont (135916249): (RefSeq) ruvB-like 1 [K04499; EC 5.6.2.4]
Med (135904586): (RefSeq) mothers against decapentaplegic homolog 4 isoform X1 [K04501]
135901160: mothers against decapentaplegic homolog 3-like isoform X1 [K23605]
135913835: mitogen-activated protein kinase kinase kinase 7-like [K04427; EC 2.7.11.25]
nmo (135918895): (RefSeq) LOW QUALITY PROTEIN: serine/threonine-protein kinase NLK2 [K04468; EC 2.7.11.24]
139049508: transcription factor Jun-like [K04448]
139049531: transcription factor Jun-like [K04448]
135907343: G1/S-specific cyclin-D3-like isoform X1 [K10152]
135907344: G1/S-specific cyclin-D2-like [K10152]
135911482: G1/S-specific cyclin-D2-like [K10152]
135918615: presenilin-1-like isoform X1 [K04505; EC 3.4.23.-]
135918628: presenilin-1-like isoform X1 [K04505; EC 3.4.23.-]
135918630: presenilin-1-like isoform X1 [K04505; EC 3.4.23.-]
135919709: presenilin-1-like isoform X1 [K04505; EC 3.4.23.-]
Pka-C1 (135906080): (RefSeq) cAMP-dependent protein kinase catalytic subunit 1 isoform X1 [K04345; EC 2.7.11.11]
135911328: cellular tumor antigen p53-like isoform X1 [K04451]
135901968: E3 ubiquitin-protein ligase SIAH1-like [K04506; EC 2.3.2.27]
135901974: E3 ubiquitin-protein ligase SIAH1-like isoform X1 [K04506; EC 2.3.2.27]
135902014: E3 ubiquitin-protein ligase SIAH1-like [K04506; EC 2.3.2.27]
135916512: E3 ubiquitin-protein ligase Siah1-like [K04506; EC 2.3.2.27]
139048514: E3 ubiquitin-protein ligase SIAH1B-like [K04506; EC 2.3.2.27]
139048515: E3 ubiquitin-protein ligase sina-like isoform X1 [K04506; EC 2.3.2.27]
139049649: E3 ubiquitin-protein ligase SIAH1A-like isoform X1 [K04506; EC 2.3.2.27]
139049886: E3 ubiquitin-protein ligase Siah1-like [K04506; EC 2.3.2.27]
135910783: calcyclin-binding protein [K04507]
135907345: S-phase kinase-associated protein 1-like [K03094]
SkpA (135908457): (RefSeq) S-phase kinase-associated protein 1 isoform X1 [K03094]
ebi (135904786): (RefSeq) F-box-like/WD repeat-containing protein TBL1XR1 [K04508]
slmb (135901615): (RefSeq) F-box/WD repeat-containing protein 11 isoform X1 [K03362]
Cul1 (135899541): (RefSeq) cullin-1 [K03347]
Roc1a (135920182): (RefSeq) RING-box protein 1A [K03868; EC 2.3.2.32]
stan (135896132): (RefSeq) protocadherin-like wing polarity protein stan [K04600]
Vang (135916750): (RefSeq) vang-like protein 2 [K04510]
135916130: protein prickle-like isoform X1 [K04511]
135910907: inversin-like isoform X1 [K19626]
dgo (135917247): (RefSeq) ankyrin repeat domain-containing protein 6 [K21435]
DAAM (135911896): (RefSeq) disheveled-associated activator of morphogenesis 1 isoform X1 [K04512]
135896486: ras-like GTP-binding protein rhoA isoform X3 [K04513]
135896489: ras-like GTP-binding protein rhoA [K04513]
135896510: ras-like GTP-binding protein Rho1 isoform X1 [K04513]
135896604: ras-like GTP-binding protein Rho1 isoform X1 [K04513]
139047173: uncharacterized protein [K04513]
139047312: ras-like GTP-binding protein Rho1 [K04513]
139047432: uncharacterized protein [K04513]
139056399: uncharacterized protein [K04513]
139057186: rho-related GTP-binding protein RhoC [K04513]
Rac1 (135897026): (RefSeq) ras-related protein Rac1 [K04392]
135897490: ras-related protein Rac1-like [K04392]
Mtl (135909342): (RefSeq) ras-related C3 botulinum toxin substrate 1 [K04392]
bsk (139051869): (RefSeq) stress-activated protein kinase JNK isoform X1 [K04440; EC 2.7.11.24]
135901737: high affinity nerve growth factor receptor-like [K05122; EC 2.7.10.1]
135908571: tyrosine-protein kinase transmembrane receptor Ror-like isoform X1 [K05122; EC 2.7.10.1]
dnt (135919363): (RefSeq) tyrosine-protein kinase RYK [K05128; EC 2.7.10.1]
norpA (135907096): (RefSeq) 1-phosphatidylinositol 4,5-bisphosphate phosphodiesterase [K05858; EC 3.1.4.11]
135911545: 1-phosphatidylinositol 4,5-bisphosphate phosphodiesterase classes I and II-like isoform X1 [K05858; EC 3.1.4.11]
CaMKII (135906703): (RefSeq) calcium/calmodulin-dependent protein kinase type II alpha chain isoform X1 [K04515; EC 2.7.11.17]
135921350: serine/threonine-protein phosphatase 2B catalytic subunit 2-like isoform X1 [K04348; EC 3.1.3.16]
135911891: calcineurin subunit [K06268]
Pkc53E (135901516): (RefSeq) protein kinase C, brain isozyme isoform X1 [K02677; EC 2.7.11.13]
